# Integrated stress response (ISR) signaling pathway - Heliomicrobium modesticaldum
KEGG pathway hmo04156
Organism: Heliomicrobium modesticaldum (Prokaryotes > Bacteria > Clostridia > Heliomicrobium)
Derived from the reference map by orthology, which does not show that the pathway is active here.
Class: Cellular Processes > Cell growth and death

Genes
htpG (HM1_0015): heat shock protein htpg [K04079]
HM1_0707: tRNA-Met [K14230]
HM1_0708: tRNA-Met [K14230]
HM1_1821: tRNA-Met [K14230]
HM1_1996: tRNA-Met [K14230]
HM1_2359: tRNA-Met [K14230]
HM1_2519: tRNA-Met [K14230]
HM1_2840: tRNA-Met [K14230]
HM1_2842: tRNA-Met [K14230]
dnaK (HM1_2437): chaperone protein dnak [K04043]
groEL (HM1_1422): chaperonin groel [K04077; EC 5.6.1.7]
